Pathway: Glycosphingolipid biosynthesis - ganglio series - Stereum hirsutum
KEGG pathway shs00604
Organism: Stereum hirsutum (Eukaryotes > Fungi > Basidiomycetes > Agaricomycetes)
The steps and any description are KEGG's general ones. This genome's genes are matched to them by orthology.
Class: Metabolism > Glycan biosynthesis and metabolism

Reactions:
* GM2 => GM3. GM2 + H2O <=> GM3 + N-Acetyl-D-galactosamine (R06004, EC 3.2.1.52). Catalysed by hexosaminidase: STEHIDRAFT_122129, STEHIDRAFT_164828, STEHIDRAFT_55790, STEHIDRAFT_98572.

Other genes on the map:
* STEHIDRAFT_46199: hypothetical protein [K03372; EC 2.3.1.-]
